Reactions with no subsystem in Enterococcus flavescens ERR2221403
Subsystem of AGORA2 Enterococcus flavescens ERR2221403, a genome-scale metabolic model of Enterococcus flavescens ERR2221403, version 2.01. It holds 11 reactions and 13 genes.

1. ATP synthase (four protons for one ATP) (ATPS4), EC 3.6.3.14
   ADP [cytosol] + 4 H+ [extracellular space] + phosphate [cytosol] => ATP [cytosol] + H2O [cytosol] + 3 H+ [cytosol]
   Genes: ERR2221403.contigs.RAST.CDS.3549 and ERR2221403.contigs.RAST.CDS.3550 and ERR2221403.contigs.RAST.CDS.3552 and unknown genes and ERR2221403.contigs.RAST.CDS.3551 and unknown gene and ERR2221403.contigs.RAST.CDS.3553 and unknown gene

2. cytochrome oxidase bd (ubiquinol-8: 2 protons) (CYTBD), EC 1.10.3.14
   2 H+ [cytosol] + 0.5 O2 [cytosol] + Ubiquinol-8 [cytosol] => H2O [cytosol] + 2 H+ [extracellular space] + Ubiquinone-8 [cytosol]
   Genes: (ERR2221403.contigs.RAST.CDS.624 and ERR2221403.contigs.RAST.CDS.625) or (unknown gene and ERR2221403.contigs.RAST.CDS.626 and ERR2221403.contigs.RAST.CDS.627 and unknown genes

3. hydrogenase (ubiquinone-8: 2 protons) (HYD1), EC 1.12.99.6
   Hydrogen [cytosol] + 2 H+ [cytosol] + Ubiquinone-8 [cytosol] => 2 H+ [extracellular space] + Ubiquinol-8 [cytosol]
   Genes: unknown genes and ERR2221403.contigs.RAST.CDS.624 and unknown genes

4. NADH dehydrogenase (ubiquinone-8 ) (NADH5), EC 1.6.5.3
   H+ + NADH + Ubiquinone-8 => NAD+ + Ubiquinol-8  (cytosol)
   Genes: ERR2221403.contigs.RAST.CDS.630 or ERR2221403.contigs.RAST.CDS.2709 or ERR2221403.contigs.RAST.CDS.63

5. NADH dehydrogenase (ubiquinone-8 & 3.5 protons) (NADH6), EC 1.6.5.3
   4.5 H+ [cytosol] + NADH [cytosol] + Ubiquinone-8 [cytosol] => 3.5 H+ [extracellular space] + NAD+ [cytosol] + Ubiquinol-8 [cytosol]
   Genes: ERR2221403.contigs.RAST.CDS.141

6. NADH dehydrogenase (demethylmenaquinone-8 & 2.8 protons) (NADH8), EC 1.6.5.3
   2-Demethylmenaquinone 8 [cytosol] + 3.8 H+ [cytosol] + NADH [cytosol] => 2-Demethylmenaquinol 8 [cytosol] + 2.8 H+ [extracellular space] + NAD+ [cytosol]
   Genes: ERR2221403.contigs.RAST.CDS.141

7. NADH dehydrogenase (demethylmenaquinone-8 & 0 protons) (NADH9), EC 1.6.5.3
   2-Demethylmenaquinone 8 + H+ + NADH => 2-Demethylmenaquinol 8 + NAD+  (cytosol)
   Genes: ERR2221403.contigs.RAST.CDS.630 or ERR2221403.contigs.RAST.CDS.63 or ERR2221403.contigs.RAST.CDS.2709

8. cytochrome oxidase bd (menaquinol-8: 2 protons) (CYTBD2), EC 1.10.3.12
   2 H+ [cytosol] + Menaquinol 8 [cytosol] + 0.5 O2 [cytosol] => H2O [cytosol] + 2 H+ [extracellular space] + Menaquinone 8 [cytosol]
   Genes: ERR2221403.contigs.RAST.CDS.624 or ERR2221403.contigs.RAST.CDS.625

9. NADH dehydrogenase (menaquinone-8 & 0 protons) (NADH10), EC 1.6.5.3
   H+ + Menaquinone 8 + NADH => Menaquinol 8 + NAD+  (cytosol)
   Genes: ERR2221403.contigs.RAST.CDS.63 or ERR2221403.contigs.RAST.CDS.2709 or ERR2221403.contigs.RAST.CDS.630

10. NADH dehydrogenase (menaquinone-8 & 2 protons) (NADH7), EC 1.6.5.3
   3 H+ [cytosol] + Menaquinone 8 [cytosol] + NADH [cytosol] => 2 H+ [extracellular space] + Menaquinol 8 [cytosol] + NAD+ [cytosol]
   Genes: ERR2221403.contigs.RAST.CDS.141

11. bio1
   0.0030965 10-Formyltetrahydrofolate + 0.0030965 2-Demethylmenaquinone 8 + 0.0030965 5-Methyltetrahydrofolate + 0.0030965 acyl carrier protein + 0.025011 Peptidoglycan polymer (n subunits) + 0.0030965 Adenosylcobalamin + 0.42793 L-alanine + 0.0030965 S-Adenosyl-L-methionine + 0.2467 L-arginine + 0.20083 L-asparagine + 0.20083 L-aspartate + 40.1102 ATP + 0.0030965 calcium(2+) + 0.0030965 Chloride + 0.010648 cardiolipin (tetraoctadecanoyl, n-C18:0) + 0.010648 cardiolipin (14-methyl-hexadecanoyl, anteiso-C17) + 0.010648 cardiolipin (15-methyl-hexadecanoyl, iso-C17) + 0.0030965 CoA + 0.0030965 Co2+ + 0.084104 CTP + 0.0030965 Cu2+ + 0.076147 L-cysteine + 0.018561 dATP + 0.013483 dCTP + 0.013483 dGTP + DNA replication + 0.018561 dTTP + 0.0030965 FAD + 0.0030965 Fe2+ + 0.0030965 Fe3+ + 0.21909 L-glutamine + 0.21909 L-glutamate + 0.50987 Glycine + 0.001806 glycerol teichoic acid (n=45), linked, unsubstituted + 0.001806 glycerol teichoic acid (n=45), linked, D-ala substituted + 0.001806 glycerol teichoic acid (n=45), linked, glucose substituted + 0.0030965 Reduced glutathione + 0.13541 GTP + 35.5403 H2O + 0.079264 L-histidine + 0.2418 L-isoleucine + 0.0030965 potassium + 0.37539 L-leucine + 0.28544 L-lysine + 0.1278 L-methionine + 0.0030965 magnesium + 0.0030965 Mn2+ + 0.0030965 Menaquinone 8 + 0.0030965 NAD+ + 0.0030965 NADP+ + 0.010648 phosphatidylethanolamine (dioctadecanoyl, n-C18:0) + 0.010648 Phosphatidylethanolamine (14-methyl-hexadecanoyl, anteiso-C17) + 0.010648 Phosphatidylethanolamine (15-methyl-hexadecanoyl, iso-C17) + 0.010648 Phosphatidylglycerol (dioctadecanoyl, n-C18:0) + 0.010648 Phosphatidylglycerol (14-methyl-hexadecanoyl, anteiso-C17) + 0.010648 Phosphatidylglycerol (15-methyl-hexadecanoyl, iso-C17) + 0.15452 L-phenylalanine + 0.0030965 Protoheme + 0.18435 L-proline + Protein biosynthesis + 0.0030965 Putrescine + 0.0030965 Pyridoxal 5-phosphate + 0.0030965 Ubiquinone-8 + 0.0030965 Riboflavin + RNA transcription + 0.17946 L-serine + 0.0030965 Siroheme + 0.0030965 sulfate + 0.0030965 Spermidine + 0.001885 minor teichoic acid (acetylgalactosamine glucose phosphate, n=30) + 0.0030965 5,6,7,8-Tetrahydrofolate + 0.0030965 Thiamine diphosphate + 0.21107 L-threonine + 0.047202 L-tryptophan + 0.12068 L-tyrosine + 0.025011 Undecaprenyl diphosphate + 0.001806 UDP-D-glucuronate + 0.090832 UTP + 0.35223 L-valine + 0.0030965 Zinc => 0.025011 Peptidoglycan polymer (n-1 subunits) + 40 ADP + 0.0030965 apoprotein + Produced biomass + 0.0030965 Cobinamide + 0.0030965 5,6-Dimethylbenzimidazole + 40 H+ + 39.9969 phosphate + 0.48461 Diphosphate  (cytosol)